Pentose phosphate pathway in Cercospora berteroae

Class: Carbohydrate degradation. Proteins placed by automatic annotation (unreviewed entries).

Sub-pathway: D-ribose 5-phosphate from D-ribulose 5-phosphate (non-oxidative stage)
Step 1 of 1: ribose-5-phosphate isomerase (EC 5.3.1.6). Genes: CBER1_01783 (A0A2S6CA81)
  aldehydo-D-ribose 5-phosphate = D-ribulose 5-phosphate [RHEA:14657]

Sub-pathway: D-glyceraldehyde 3-phosphate and beta-D-fructose 6-phosphate from D-ribose 5-phosphate and D-xylulose 5-phosphate (non-oxidative stage)
Step 2 of 3: transaldolase (EC 2.2.1.2). Genes: CBER1_04880 (A0A2S6BS36), CBER1_06133 (A0A2S6C3M5)
  D-sedoheptulose 7-phosphate + D-glyceraldehyde 3-phosphate = D-erythrose 4-phosphate + beta-D-fructose 6-phosphate [RHEA:17053]

Sub-pathway: D-ribulose 5-phosphate from D-glucose 6-phosphate (oxidative stage)
Step 1 of 3: glucose-6-phosphate dehydrogenase (NADP(+)) (EC 1.1.1.49); glucose-6-phosphate dehydrogenase [NAD(P)(+)] (EC 1.1.1.363). Genes: CBER1_06098 (A0A2S6C5D5)
  D-glucose 6-phosphate + NADP(+) = 6-phospho-D-glucono-1,5-lactone + NADPH + H(+) [RHEA:15841]
Step 2 of 3: 6-phosphogluconolactonase (EC 3.1.1.31). Genes: CBER1_04088 (A0A2S6CGU9)
  6-phospho-D-glucono-1,5-lactone + H2O = 6-phospho-D-gluconate + H(+) [RHEA:12556]
Step 3 of 3: phosphogluconate dehydrogenase (NADP(+)-dependent, decarboxylating) (EC 1.1.1.44). Genes: CBER1_06784 (A0A2S6BRB3), CBER1_06613 (A0A2S6BUJ3)
  6-phospho-D-gluconate + NADP(+) = D-ribulose 5-phosphate + CO2 + NADPH [RHEA:10116]

Sub-pathway: D-xylulose 5-phosphate from D-ribulose 5-phosphate (non-oxidative stage)
Step 1 of 1: ribulose-phosphate 3-epimerase (EC 5.1.3.1). Genes: CBER1_00373 (A0A2S6C1F1)
  D-ribulose 5-phosphate = D-xylulose 5-phosphate [RHEA:13677]
